Galactose metabolism - Tripterygium wilfordii (thunder duke vine)
KEGG pathway twl00052
Organism: Tripterygium wilfordii (thunder duke vine) (Eukaryotes > Plants > Eudicots > Bittersweet family)
Genes are placed on KEGG's reference pathway by orthology. The organism may not use every step.
Class: Metabolism > Carbohydrate metabolism

Galactose degradation, Leloir pathway, galactose => alpha-D-glucose-1P (module M00632, partly present):
1. D-Galactose <=> alpha-D-Galactose (R10619, EC 5.1.3.3). Catalysed by aldose 1-epimerase: 119993538.
2. alpha-D-Galactose => alpha-D-Galactose 1-phosphate. Reaction R01092. No gene is listed for this step.
3. alpha-D-Galactose 1-phosphate + UDP-glucose <=> UDP-alpha-D-galactose + D-Glucose 1-phosphate. UDP-glucose + alpha-D-Galactose 1-phosphate <=> D-Glucose 1-phosphate + UDP-alpha-D-galactose (R00955, EC 2.7.7.12). Catalysed by UDPglucose--hexose-1-phosphate uridylyltransferase: 119997972.
4. UDP-alpha-D-galactose <=> UDP-glucose. UDP-glucose <=> UDP-alpha-D-galactose (R00291, EC 5.1.3.2). Catalysed by UDP-glucose 4-epimerase: 120016074.

Further reactions:
  D-Tagatose 6-phosphate <=> D-Tagatose 1,6-bisphosphate. D-Tagatose 6-phosphate + ATP <=> D-Tagatose 1,6-bisphosphate + ADP (R03236, EC 2.7.1.11). Catalysed by 6-phosphofructokinase 1: 119985792, 119995366, 119996636, 119997394, 120005564, 120007057, 120012760.
  D-Tagatose 6-phosphate <=> D-Tagatose 1,6-bisphosphate. CTP + D-Tagatose 6-phosphate <=> CDP + D-Tagatose 1,6-bisphosphate (R03237, EC 2.7.1.11). Catalysed by 6-phosphofructokinase 1: 119985792, 119995366, 119996636, 119997394, 120005564, 120007057, 120012760.
  D-Tagatose 6-phosphate <=> D-Tagatose 1,6-bisphosphate. UTP + D-Tagatose 6-phosphate <=> UDP + D-Tagatose 1,6-bisphosphate (R03238, EC 2.7.1.11). Catalysed by 6-phosphofructokinase 1: 119985792, 119995366, 119996636, 119997394, 120005564, 120007057, 120012760.
  D-Tagatose 6-phosphate <=> D-Tagatose 1,6-bisphosphate. ITP + D-Tagatose 6-phosphate <=> IDP + D-Tagatose 1,6-bisphosphate (R03239, EC 2.7.1.11). Catalysed by 6-phosphofructokinase 1: 119985792, 119995366, 119996636, 119997394, 120005564, 120007057, 120012760.
  alpha-D-Galactose 1-phosphate <=> UDP-alpha-D-galactose. UTP + alpha-D-Galactose 1-phosphate <=> Diphosphate + UDP-alpha-D-galactose (R00502, EC 2.7.7.64). Catalysed by UDP-sugar pyrophosphorylase: 119996987.
  Lactose => alpha-D-Glucose + D-Galactose. Lactose + H2O <=> alpha-D-Glucose + D-Galactose (R01678, EC 3.2.1.108, 3.2.1.23). Catalysed by beta-galactosidase: 119988911; lactase-phlorizin hydrolase: 119987970; beta-galactosidase: 120013285.
  alpha-D-Glucose <=> alpha-D-Glucose 6-phosphate. ATP + alpha-D-Glucose <=> ADP + alpha-D-Glucose 6-phosphate (R01786, EC 2.7.1.1). Catalysed by hexokinase: 119986101, 119997707, 120004031, 120005880, 120007649, 120008893, 120010289, 120012324.
  Galactan => D-Galactose. Galactan + H2O <=> D-Galactose + Galactan (R01105, EC 3.2.1.23). Catalysed by beta-galactosidase: 119988911.
  alpha-D-Galactosyl-(1->3)-1D-myo-inositol <=> D-Galactose + myo-Inositol. alpha-D-Galactosyl-(1->3)-1D-myo-inositol + H2O <=> myo-Inositol + D-Galactose (R01194, EC 3.2.1.22). Catalysed by alpha-galactosidase: 119985404, 120012523.
  Sucrose + alpha-D-Galactosyl-(1->3)-1D-myo-inositol => Raffinose. alpha-D-Galactosyl-(1->3)-1D-myo-inositol + Sucrose <=> myo-Inositol + Raffinose (R02411, EC 2.4.1.82). Catalysed by raffinose synthase: 119986322, 120006195.
  Raffinose => Sucrose. Raffinose + H2O <=> D-Galactose + Sucrose (R01103, EC 3.2.1.22). Catalysed by alpha-galactosidase: 119985404, 120012523.
  Sucrose => D-Glucose + D-Fructose. Sucrose + H2O <=> D-Fructose + D-Glucose (R00801, EC 3.2.1.26). Catalysed by beta-fructofuranosidase: 119980804, 119985088, 119986486.
  Raffinose => Melibiose. Raffinose + H2O <=> Melibiose + D-Fructose (R02410, EC 3.2.1.26). Catalysed by beta-fructofuranosidase: 119980804, 119985088, 119986486.
  Melibiose => D-Galactose + D-Glucose. Melibiose + H2O <=> D-Galactose + D-Glucose (R01101, EC 3.2.1.22). Catalysed by alpha-galactosidase: 119985404, 120012523.
  Stachyose => D-Galactose + Raffinose. Stachyose + H2O <=> Raffinose + D-Galactose (R03634, EC 3.2.1.22). Catalysed by alpha-galactosidase: 119985404, 120012523.
  Stachyose => D-Gal alpha 1->6D-Gal alpha 1->6D-Glucose. Stachyose + H2O <=> D-Gal alpha 1->6D-Gal alpha 1->6D-Glucose + D-Fructose (R03635, EC 3.2.1.26). Catalysed by beta-fructofuranosidase: 119980804, 119985088, 119986486.
  D-Gal alpha 1->6D-Gal alpha 1->6D-Glucose => Melibiose + D-Galactose. D-Gal alpha 1->6D-Gal alpha 1->6D-Glucose + H2O <=> D-Galactose + Melibiose (R05549, EC 3.2.1.22). Catalysed by alpha-galactosidase: 119985404, 120012523.
  D-Glucose 1-phosphate <=> UDP-glucose. UTP + D-Glucose 1-phosphate <=> Diphosphate + UDP-glucose (R00289, EC 2.7.7.64). Catalysed by UDP-sugar pyrophosphorylase: 119996987.
  D-Glucose 1-phosphate <=> alpha-D-Glucose 6-phosphate (R00959, EC 5.4.2.2). Catalysed by phosphoglucomutase: 119985679, 119998447, 120013588.
  3-beta-D-Galactosyl-sn-glycerol <=> Glycerol + D-Galactose. 3-beta-D-Galactosyl-sn-glycerol + H2O <=> D-Galactose + Glycerol (R01104, EC 3.2.1.22). Catalysed by alpha-galactosidase: 119985404, 120012523.
  Epimelibiose <=> D-Mannose + D-Galactose. Epimelibiose + H2O <=> D-Mannose + D-Galactose (R01329, EC 3.2.1.22). Catalysed by alpha-galactosidase: 119985404, 120012523.
  Melibiitol <=> D-Sorbitol + D-Galactose. Melibiitol + H2O <=> D-Sorbitol + D-Galactose (R02926, EC 3.2.1.22). Catalysed by alpha-galactosidase: 119985404, 120012523.
